One subsystem of AGORA2 Capnocytophaga sp oral taxon 329 str F0087, a genome-scale metabolic model of Capnocytophaga sp oral taxon 329 str F0087, version 2.01: 9 reactions and 6 genes.

reaction | equation | compartment | EC | gene rule | PMID
acyl-carrier protein synthase | apoprotein + Coenzyme A => acyl carrier protein + proton + adenosine 3,5-bismonophosphate(4-) | cytosol | 2.7.8.7 | - | -
3-methyl-2-oxobutanoate hydroxymethyltransferase | 3-methyl-2-oxobutanoate + Water + 5,10-Methylenetetrahydrofolate => 2-Dehydropantoate + 5,6,7,8-Tetrahydrofolate | cytosol | 2.1.2.11 | HMPREF9074_RS01220 | -
pantothenate synthase | beta-alanine + ATP + (R)-Pantoate => AMP + proton + (R)-Pantothenate + Diphosphate | cytosol | 6.3.2.1 | HMPREF9074_RS04060 | -
Pantothenate Kinase | ATP + (R)-Pantothenate => D-4-Phosphopantothenate + ADP + proton | cytosol | 2.7.1.33 | HMPREF9074_RS08240 | -
Phosphopantothenate-Cysteine Ligase | D-4-Phosphopantothenate + ATP + L-cysteine => N-((R)-4-Phosphopantothenoyl)-L-cysteine + AMP + proton + Diphosphate | cytosol | 6.3.2.-, 6.3.2.5 | HMPREF9074_RS04025 | -
Phosphopantothenoylcysteine Decarboxylase | N-((R)-4-Phosphopantothenoyl)-L-cysteine + proton => Carbon dioxide + Pantetheine 4-phosphate | cytosol | 4.1.1.36 | HMPREF9074_RS04025 and HMPREF9074_RS04025 | -
Phosphopantetheine Adenylyltransferase (Ec 2.7.7.3) | ATP + proton + Pantetheine 4-phosphate => Dephospho-CoA + Diphosphate | cytosol | - | HMPREF9074_RS10120 | -
Dephospho Coenzyme A Kinase | ATP + Dephospho-CoA => ADP + Coenzyme A + proton | cytosol | 2.7.1.24 | HMPREF9074_RS00695 | -
(R)-4-Phosphopantothenate:L-Cysteine Ligase Ec:6.3.2.5 | D-4-Phosphopantothenate + CTP + L-cysteine => N-((R)-4-Phosphopantothenoyl)-L-cysteine + CMP + proton + Diphosphate | cytosol | 6.3.2.5 | HMPREF9074_RS04025 | -

Subsystem: CoA synthesis